# Protein homeostasis > proteolysis > metallopeptidase activities > FtsH endopeptidase activities

Organism: Solanum tuberosum
Source: MapMan bin assignment (PLAZA 5.0)

Protein homeostasis > proteolysis > metallopeptidase activities > FtsH endopeptidase activities > FtsH mitochondrial protease complexes (7):
- LOC102583869 (prohibitin-3, mitochondrial-like)
- LOC102585612 (ATP-dependent zinc metalloprotease FTSH 11, chloroplastic/mitochondrial)
- LOC102594437 (prohibitin-3, mitochondrial-like)
- LOC102599433 (ATP-dependent zinc metalloprotease FTSH 10, mitochondrial)
- PGSC0003DMG400008206
- PGSC0003DMG400019672
- RSI1 (prohibitin-3, mitochondrial-like)

Protein homeostasis > proteolysis > metallopeptidase activities > FtsH endopeptidase activities > FtsH plastidial protease complexes (4):
LOC102591510 LOC102580747 PGSC0003DMG400004149 LOC102603811

Identifier: 19.4.5.8
Parent bin: Protein homeostasis > proteolysis > metallopeptidase activities
Child terms with annotated genes: Protein homeostasis > proteolysis > metallopeptidase activities > FtsH endopeptidase activities > FtsH mitochondrial protease complexes (7); Protein homeostasis > proteolysis > metallopeptidase activities > FtsH endopeptidase activities > FtsH plastidial protease complexes (4)
